Citrobacter amalonaticus 2023CK-01304
=====================================

Carbohydrate-active enzymes of this genome, by CAZy family (locus or protein name [GenBank protein]).
Taxonomy ID: 35703
Lineage: cellular organisms; Bacteria; Pseudomonadati; Pseudomonadota; Gammaproteobacteria; Enterobacterales; Enterobacteriaceae; Citrobacter
Glycoside Hydrolases (GH) in 54 proteins; GlycosylTransferases (GT) in 44 proteins; Carbohydrate Esterases (CE) in 5 proteins; Carbohydrate-Binding Modules (CBM) in 9 proteins

GH1
  U4W25_20470 (BglA) [WQJ83481.1]
  U4W25_00250 [WQJ84247.1]
  U4W25_17570 [WQJ82964.1]
  U4W25_19095 [WQJ83232.1]
GH2
  U4W25_03485 [WQJ84845.1]
  U4W25_06355 [WQJ85365.1]
GH3
  U4W25_10630 (NagZ) [WQJ86148.1]
  U4W25_15770 (BglX) [WQJ82631.1]
GH4
  U4W25_00585 [WQJ84305.1]
  U4W25_11110 [WQJ86229.1]
GH8
  U4W25_01200 (BcsZ) [WQJ84419.1]
GH13
  U4W25_14800 (AmyA) [WQJ82463.1]
  U4W25_13060 [WQJ82154.1]
  U4W25_21285 (TreC) [WQJ83624.1]
  U4W25_00965 (MalS) [WQJ84377.1]
GH18
  U4W25_10950 [WQJ86203.1]
GH19
  U4W25_06030 [WQJ85306.1]
  U4W25_18105 [WQJ83064.1]
GH23
  U4W25_04355 (MltC) [WQJ86480.1]
  U4W25_13860 (EmtA) [WQJ82294.1]
  U4W25_04590 (SltY) [WQJ85047.1]
  U4W25_17885 (MltF) [WQJ83025.1]
GH23+CBM50+CBM50
  U4W25_05720 (MltD) [WQJ85255.1]
GH24
  U4W25_09745 [WQJ85988.1]
GH31
  U4W25_08880 [WQJ85829.1]
  U4W25_23715 [WQJ86690.1]
  U4W25_00570 (YicI) [WQJ84302.1]
GH37
  U4W25_01275 [WQJ84434.1]
  U4W25_13840 [WQJ82290.1]
GH38
  U4W25_08200 (MngB) [WQJ85707.1]
GH43
  U4W25_05225 [WQJ85168.1]
GH43+CBM91
  U4W25_20955 [WQJ83567.1]
GH51
  U4W25_25310 [WQJ86749.1]
GH65
  U4W25_13025 [WQJ82147.1]
GH73
  U4W25_10485 (FlgJ) [WQJ86124.1]
  U4W25_04070 [WQJ84953.1]
GH77
  U4W25_01820 (MalQ) [WQJ84535.1]
GH102
  U4W25_19720 (MltA) [WQJ83349.1]
GH103
  U4W25_19020 (MltB) [WQJ83217.1]
GH105
  U4W25_14465 [WQJ82405.1]
GH186
  U4W25_10325 (MdoG) [WQJ86093.1]
  U4W25_12655 [WQJ82082.1]
GHnc
  U4W25_25010 [WQJ86877.1]
  U4W25_25545 [WQJ86794.1]
  U4W25_00115 [WQJ84223.1]
  U4W25_25805 [WQJ86970.1]
  U4W25_16740 [WQJ82817.1]
  U4W25_00970 [WQJ84378.1]
  U4W25_10580 (YceG) [WQJ86140.1]
GT2
  U4W25_01450 [WQJ84468.1]
  U4W25_15450 [WQJ82570.1]
  U4W25_24210 [WQJ84140.1]
  U4W25_01190 (BcsA) [WQJ84417.1]
  U4W25_15545 (WcaE) [WQJ82588.1]
  U4W25_16380 (ArnC) [WQJ82747.1]
  U4W25_10330 (MdoH) [WQJ86094.1]
  U4W25_15565 (WcaA) [WQJ82592.1]
  U4W25_00800 [WQJ84346.1]
GT4
  U4W25_00740 (WaaB) [WQJ84334.1]
  U4W25_15425 (fragment) [WQJ82567.1]
  U4W25_00725 [WQJ84331.1]
  U4W25_15520 (WcaI) [WQJ82584.1]
  U4W25_24225 [WQJ84143.1]
  U4W25_15490 (WcaL) [WQJ82578.1]
GT5
  U4W25_01700 (GlgA) [WQJ84513.1]
GT8
  U4W25_00750 [WQJ84336.1]
  U4W25_00735 [WQJ84333.1]
  U4W25_00745 (WaaO) [WQJ84335.1]
GT9
  U4W25_00780 (RfaF) [WQJ84342.1]
  U4W25_00775 (RfaC) [WQJ84341.1]
  U4W25_00765 [WQJ84339.1]
  U4W25_00720 (RfaQ) [WQJ84330.1]
GT19
  U4W25_05570 (LpxB) [WQJ85233.1]
GT20
  U4W25_14585 (OtsA) [WQJ82428.1]
GT26
  U4W25_24085 (WecG) [WQJ84117.1]
GT28
  U4W25_05125 (MurG) [WQJ85148.1]
GT30
  U4W25_00715 (WaaA) [WQJ84329.1]
GT35
  U4W25_01705 (GlgP) [WQJ84514.1]
  U4W25_01815 (MalP) [WQJ84534.1]
GT51
  U4W25_01910 (MrcA) [WQJ84553.1]
  U4W25_05415 (MrcB) [WQJ85202.1]
  U4W25_17680 (PbpC) [WQJ82985.1]
  U4W25_02840 (MtgA) [WQJ84727.1]
GT56
  U4W25_24095 [WQJ84119.1]
GT73
  U4W25_00760 (WaaZ) [WQJ84338.1]
GT83
  U4W25_16395 (ArnT) [WQJ82750.1]
GT84+GH189+GH94
  U4W25_00495 [WQJ84290.1]
GT119
  U4W25_05120 (FtsW) [WQJ85147.1]
  U4W25_07695 (MrdB) [WQJ85619.1]
GT120
  U4W25_24090 (WzyE) [WQJ84118.1]
GT121
  U4W25_00770 [WQJ84340.1]
GT123
  U4W25_15455 [WQJ82571.1]
GTnc
  U4W25_15555 (WcaC) [WQJ82590.1]
CE8
  U4W25_08400 [WQJ85738.1]
CE9
  U4W25_07855 (NagA) [WQJ85643.1]
  U4W25_03190 (NagA) [WQJ84793.1]
  U4W25_17050 (NagA) [WQJ82875.1]
CE11
  U4W25_05155 (LpxC) [WQJ85154.1]
CBM34+GH13
  U4W25_06585 (MalZ) [WQJ85409.1]
CBM48+GH13
  U4W25_01685 (GlgB) [WQJ84510.1]
  U4W25_01690 (GlgX) [WQJ84511.1]
CBM50
  U4W25_19395 (NlpD) [WQJ86644.1]
  U4W25_14375 (MepM) [WQJ82388.1]
  U4W25_18825 (LysM) [WQJ86641.1]
  U4W25_20295 (ActS) [WQJ83448.1]